# RNA processing > ribonuclease activities > RNA-dependent RNase P complex > component RPP21

Organism: Setaria italica
Source: MapMan bin assignment (PLAZA 5.0)

Genes assigned to this bin (1):
- Seita.5G188200

Identifier: 16.6.3.7
Parent bin: RNA processing > ribonuclease activities > RNA-dependent RNase P complex
